Organism: Spirodela polyrhiza
Source: MapMan bin assignment (PLAZA 5.0)

CHD1-type factor (1):
Spipo3G0055500

CHD3-type factor (1):
Spipo7G0028200

MapMan bin: Chromatin organisation > nucleosome remodeling > CHD chromatin remodeling activities
Identifier: 12.4.7
Parent bin: Chromatin organisation > nucleosome remodeling
Child terms with annotated genes: Chromatin organisation > nucleosome remodeling > CHD chromatin remodeling activities > CHD1-type chromatin remodeling factor (CHR5) (1); Chromatin organisation > nucleosome remodeling > CHD chromatin remodeling activities > CHD3-type chromatin remodeling factor (PKL/PKR) (1)
